# Various types of N-glycan biosynthesis - Phalacrocorax carbo (great cormorant)
KEGG pathway pcao00513
Organism: Phalacrocorax carbo (great cormorant) (Eukaryotes > Animals > Birds > other Neoaves)
Genes are placed on KEGG's reference pathway by orthology. The organism may not use every step.
Class: Metabolism > Glycan biosynthesis and metabolism

Reactions:
  (Glc)3 (GlcNAc)2 (Man)9 (PP-Dol)1 + Protein asparagine => Dolichyl diphosphate + (Glc)3 (GlcNAc)2 (Man)9 (Asn)1. Protein asparagine + G00008 <=> Dolichyl diphosphate + G00009 (R05976, EC 2.4.99.18). Catalysed by dolichyl-diphosphooligosaccharide---protein glycosyltransferase: STT3A (104039499), STT3B (104043426); dolichyl-diphosphooligosaccharide---protein glycosyltransferase subunit 1 (ribophorin I): RPN1 (104043764); dolichyl-diphosphooligosaccharide---protein glycosyltransferase subunit 2 (ribophorin II): RPN2 (104046273); dolichyl-diphosphooligosaccharide---protein glycosyltransferase subunit DDOST/WBP1: DDOST (104051230); dolichyl-diphosphooligosaccharide---protein glycosyltransferase subunit MAGT1/TUSC3: MAGT1 (104039942), TUSC3 (104052797); oligosaccharyltransferase complex subunit OSTC: OSTC (104045387); dolichyl-diphosphooligosaccharide--protein glycosyltransferase subunit KCP2: KRTCAP2 (104043611).
  (GlcNAc)2 (Man)9 (Asn)1 => (GlcNAc)2 (Man)8 (Asn)1. H2O + G00011 <=> D-Mannose + G10694 (R06722, EC 3.2.1.209). Catalysed by endoplasmic reticulum Man9GlcNAc2 1,2-alpha-mannosidase: MAN1B1 (104043329).
  (GlcNAc)2 (Man)8 (Asn)1 => (GlcNAc)2 (Man)5 (Asn)1. G10694 + 3 H2O <=> G00012 + 3 D-Mannose (R12479, EC 3.2.1.113). Catalysed by mannosyl-oligosaccharide alpha-1,2-mannosidase: MAN1C1 (104045619), MAN1A2 (104046560).
  (GlcNAc)4 (Man)3 (Asn)1 => Core fucose. GDP-L-fucose + G00015 <=> GDP + Core fucose (R05988, EC 2.4.1.68). Catalysed by glycoprotein 6-alpha-L-fucosyltransferase: FUT8 (104052969).
  Core fucose => (Gal)2 (GlcNAc)4 (LFuc)1 (Man)3 (Asn)1. 2 UDP-D-galactose + Core fucose <=> 2 UDP + G00017 (R05989, EC 2.4.1.38). Catalysed by beta-1,4-galactosyltransferase 1: B4GALT1 (104052520); beta-1,4-galactosyltransferase 2: B4GALT2 (104043976); beta-1,4-galactosyltransferase 3: B4GALT3 (104053138).
  (GlcNAc)3 (Man)3 (Asn)1 => (GlcNAc)3 (LFuc)1 (Man)3 (Asn)1. GDP-L-fucose + G00014 <=> GDP + G10770 (R09319, EC 2.4.1.68). Catalysed by glycoprotein 6-alpha-L-fucosyltransferase: FUT8.
  (Gal)1 (GlcNAc)3 (LFuc)1 (Man)3 (Asn)1 => (Gal)1 (GlcNAc)2 (LFuc)1 (Man)3 (Asn)1. G13057 + H2O <=> N-Acetyl-D-glucosamine + G13058 (R09323, EC 3.2.1.52). Catalysed by hexosaminidase: HEXD (104039741).
  UDP-N-acetyl-D-glucosamine + N-Acetyl-D-glucosaminyldiphosphodolichol <=> UDP + N,N'-Chitobiosyldiphosphodolichol (R05970, EC 2.4.1.141). Catalysed by beta-1,4-N-acetylglucosaminyltransferase: ALG13 (104050654); beta-1,4-N-acetylglucosaminyltransferase: ALG14 (104051469).
  GDP-D-mannose + N,N'-Chitobiosyldiphosphodolichol <=> GDP + G00003 (R05972, EC 2.4.1.142). Catalysed by beta-1,4-mannosyltransferase: ALG1 (104039750).
  GDP-D-mannose + G00003 <=> GDP + G00004 (R05973, EC 2.4.1.132). Catalysed by alpha-1,3/alpha-1,6-mannosyltransferase: ALG2 (104048612).
  UDP-N-acetyl-D-glucosamine + G00015 <=> UDP + G00020 (R05987, EC 2.4.1.145). Catalysed by alpha-1,3-mannosylglycoprotein beta-1,4-N-acetylglucosaminyltransferase A/B: MGAT4D (104040330), MGAT4B (104042913), MGAT4A (104043852).
  G00005 + GDP-D-mannose <=> G10526 + GDP (R06127, EC 2.4.1.131). Catalysed by alpha-1,2-mannosyltransferase: ALG11 (104040150).
  G10526 + GDP-D-mannose <=> G00006 + GDP (R06128, EC 2.4.1.131). Catalysed by alpha-1,2-mannosyltransferase: ALG11.
  GDP-D-mannose + G00004 <=> GDP + G00005 (R06238, EC 2.4.1.257). Catalysed by alpha-1,3/alpha-1,6-mannosyltransferase: ALG2.
  Dolichyl phosphate D-mannose + G00006 <=> Dolichyl phosphate + G10595 (R06258, EC 2.4.1.258). Catalysed by alpha-1,3-mannosyltransferase: ALG3 (104046146).
  Dolichyl phosphate D-mannose + G10596 <=> Dolichyl phosphate + G10597 (R06260, EC 2.4.1.260). Catalysed by alpha-1,6-mannosyltransferase: ALG12 (104040992).
  Dolichyl phosphate D-mannose + G10597 <=> Dolichyl phosphate + G00007 (R06261, EC 2.4.1.261). Catalysed by alpha-1,2-mannosyltransferase: ALG9 (104049415).

Interactions and regulation (reference wiring, genes placed by orthology):
  MAN1B1 is linked to MAN1C1/MAN1A2 (relation type not given).

Other genes on the map:
  HEXB (104046414): beta-hexosaminidase subunit beta [K12373; EC 3.2.1.52]
  104046769: alpha-1,3-mannosyl-glycoprotein 4-beta-N-acetylglucosaminyltransferase C-like [K13748; EC 2.4.1.201, 2.4.1.145]
  MGAT4C (104051777): alpha-1,3-mannosyl-glycoprotein 4-beta-N-acetylglucosaminyltransferase C [K13748; EC 2.4.1.201, 2.4.1.145]
  B4GALNT3 (104048017): beta-1,4-N-acetylgalactosaminyltransferase 3-like [K09656; EC 2.4.1.244]
  CHST8 (104050298): carbohydrate sulfotransferase 8 [K09672; EC 2.8.2.-]
  CHST9 (104043014): carbohydrate sulfotransferase 9 [K09673; EC 2.8.2.-]
